EMBL GEMs Hymenobacter aerophilus DSM 13606: Threonine and Lysine Metabolism
Organism: Hymenobacter aerophilus DSM 13606
11 reactions and 10 genes.
The model file names no subsystems; reactions are grouped by the subsystem or pathway that their identifiers have in BiGG, VMH, KEGG or MetaCyc, so a group may be only a fragment of its pathway.

1. Aspartate kinase (ASPK), EC 2.7.2.4
   L-Aspartate + ATP <=> 4-Phospho-L-aspartate + ADP  (cytosol)
   Genes: WP_019949086.1

2. Aspartate-semialdehyde dehydrogenase (ASAD), EC 1.2.1.11
   L-Aspartate 4-semialdehyde + Nicotinamide adenine dinucleotide phosphate + Phosphate <=> 4-Phospho-L-aspartate + H+ + Nicotinamide adenine dinucleotide phosphate - reduced  (cytosol)
   Genes: WP_019946271.1

3. L-allo-threonine dehydrogenase (ATHRDHr), EC 1.1.1.381
   L-Allo-threonine + Nicotinamide adenine dinucleotide phosphate <=> L-2-Amino-3-oxobutanoate + H+ + Nicotinamide adenine dinucleotide phosphate - reduced  (cytosol)
   Genes: WP_019947298.1

4. Homoserine dehydrogenase (NADPH) (HSDy), EC 1.1.1.3
   L-Homoserine + Nicotinamide adenine dinucleotide phosphate <=> L-Aspartate 4-semialdehyde + H+ + Nicotinamide adenine dinucleotide phosphate - reduced  (cytosol)
   Genes: WP_019946282.1

5. Dihydrodipicolinate synthase (DHDPS)
   L-Aspartate 4-semialdehyde + Pyruvate => 2,3-Dihydrodipicolinate + H+ + 2 H2O  (cytosol)
   Genes: WP_019949323.1

6. Dihydrodipicolinate reductase (NADPH) (DHDPRy), EC 1.3.1.26
   2,3-Dihydrodipicolinate + H+ + Nicotinamide adenine dinucleotide phosphate - reduced => Nicotinamide adenine dinucleotide phosphate + 2,3,4,5-Tetrahydrodipicolinate  (cytosol)
   Genes: WP_019947118.1

7. Tetrahydrodipicolinate succinylase (THDPS), EC 2.3.1.117
   H2O + Succinyl-CoA + 2,3,4,5-Tetrahydrodipicolinate => Coenzyme A + N-Succinyl-2-L-amino-6-oxoheptanedioate  (cytosol)
   Genes: WP_019946621.1 or WP_019948883.1

8. Succinyldiaminopimelate transaminase (SDPTA), EC 2.6.1.17
   2-Oxoglutarate + N-Succinyl-LL-2,6-diaminoheptanedioate <=> L-Glutamate + N-Succinyl-2-L-amino-6-oxoheptanedioate  (cytosol)

9. Succinyl-diaminopimelate desuccinylase (SDPDS), EC 3.5.1.18
   H2O + N-Succinyl-LL-2,6-diaminoheptanedioate => LL-2,6-Diaminoheptanedioate + Succinate  (cytosol)

10. Diaminopimelate epimerase (DAPE), EC 5.1.1.7
   LL-2,6-Diaminoheptanedioate <=> Meso-2,6-Diaminoheptanedioate  (cytosol)
   Genes: WP_019947475.1

11. Diaminopimelate decarboxylase (DAPDC), EC 4.1.1.20
   Meso-2,6-Diaminoheptanedioate + H+ => CO2 + L-Lysine  (cytosol)
   Genes: WP_019949085.1